A KEGG organism pathway
Organism: Kosakonia calanthes (Prokaryotes > Bacteria > Enterobacteria > Kosakonia)
Projected from a reference pathway through KEGG orthologs, so not all of it need apply to this organism.
Only part of this genome's gene assignments is listed here.

Reaction sequence 1 (genes listed for only part of it)
1) L-Glutamate => N-Acetyl-L-glutamate. Acetyl-CoA + L-Glutamate <=> CoA + N-Acetyl-L-glutamate (R00259, EC 2.3.1.1). Catalysed by amino-acid N-acetyltransferase: argA (AAEY27_04695).
2) N-Acetyl-L-glutamate => N-Acetyl-L-glutamate 5-phosphate. ATP + N-Acetyl-L-glutamate <=> ADP + N-Acetyl-L-glutamate 5-phosphate (R02649, EC 2.7.2.8). Catalysed by acetylglutamate kinase: argB (AAEY27_21555).
3) N-Acetyl-L-glutamate 5-phosphate => N-Acetyl-L-glutamate 5-semialdehyde. N-Acetyl-L-glutamate 5-semialdehyde + Orthophosphate + NADP+ <=> N-Acetyl-L-glutamate 5-phosphate + NADPH + H+ (R03443, EC 1.2.1.38). Catalysed by N-acetyl-gamma-glutamyl-phosphate reductase: argC (AAEY27_21560).
4) N-Acetyl-L-glutamate 5-semialdehyde => N-Acetylornithine. Reaction R02283.
5) N-Acetylornithine => L-Ornithine. N-Acetylornithine + H2O <=> Acetate + L-Ornithine (R00669, EC 3.5.1.16). Catalysed by acetylornithine deacetylase: argE (AAEY27_21565).

Reaction sequence 2
1) Carbamoyl phosphate + L-Ornithine => L-Citrulline. Carbamoyl phosphate + L-Ornithine <=> Orthophosphate + L-Citrulline (R01398, EC 2.1.3.3). Catalysed by ornithine carbamoyltransferase: argF (AAEY27_19400), argF (AAEY27_19420).
2) L-Citrulline + L-Aspartate => N-(L-Arginino)succinate. ATP + L-Citrulline + L-Aspartate <=> AMP + Diphosphate + N-(L-Arginino)succinate (R01954, EC 6.3.4.5). Catalysed by argininosuccinate synthase: argG (AAEY27_02770).
3) N-(L-Arginino)succinate => L-Arginine + Fumarate. N-(L-Arginino)succinate <=> Fumarate + L-Arginine (R01086, EC 4.3.2.1). Catalysed by argininosuccinate lyase: argH (AAEY27_21550).

Reaction sequence 3 (genes listed for only part of it)
1) Ammonia => L-Glutamine. ATP + L-Glutamate + Ammonia <=> ADP + Orthophosphate + L-Glutamine (R00253, EC 6.3.1.2). Catalysed by glutamine synthetase: glnA (AAEY27_21925).
2) L-Glutamine => Carbamoyl phosphate. 2 ATP + L-Glutamine + HCO3- + H2O <=> 2 ADP + Orthophosphate + L-Glutamate + Carbamoyl phosphate (R00575, EC 6.3.5.5). Catalysed by carbamoyl-phosphate synthase large subunit: carB (AAEY27_18470); carbamoyl-phosphate synthase small subunit: carA (AAEY27_18475).
3) Carbamoyl phosphate => L-Citrulline. Reaction R01398 (argF), as in step 1 of reaction sequence 2.
4) L-Citrulline => N-(L-Arginino)succinate. Reaction R01954 (argG), as in step 2 of reaction sequence 2.
5) N-(L-Arginino)succinate => L-Arginine. Reaction R01086 (argH), as in step 3 of reaction sequence 2.
6) L-Arginine => CO2 + Ammonia. Reaction R13308.

Further reactions
  N-Acetyl-L-citrulline => L-Citrulline. N-Acetyl-L-citrulline + H2O <=> Acetate + L-Citrulline (R09107, EC 3.5.1.16). Catalysed by acetylornithine deacetylase: argE.
  L-Glutamate <=> Ammonia. L-Glutamate + NADP+ + H2O <=> 2-Oxoglutarate + Ammonia + NADPH + H+ (R00248, EC 1.4.1.4). Catalysed by glutamate dehydrogenase (NADP+): gdhA (AAEY27_12860).
  L-Arginine <=> L-Citrulline. L-Arginine + H2O <=> L-Citrulline + Ammonia (R00552, EC 3.5.3.6). Catalysed by arginine deiminase: arcA (AAEY27_19410).
  L-Glutamine => Ammonia. L-Glutamine + H2O <=> L-Glutamate + Ammonia (R00256, EC 3.5.1.2, 6.3.5.5). Catalysed by glutaminase: glsB (AAEY27_11825); carbamoyl-phosphate synthase large subunit: carB; carbamoyl-phosphate synthase small subunit: carA.

The pathway described above: Arginine biosynthesis - Kosakonia calanthes
KEGG pathway kca00220
Class: Metabolism > Amino acid metabolism

Modules complete in this genome
  Ornithine biosynthesis, glutamate => ornithine (M00028)
  Arginine biosynthesis, ornithine => arginine (M00844)
